Organism: Sedimenticola thiotaurini SIP-G1, genome GCF_001007875.1 (Gammaproteobacteria); 11 of 12 orthologous groups of one pathway present.

- ArgA, N-acetylglutamate synthase (COG1246; EC 2.3.1.1): AAY24_RS12020 (WP_046859884.1, 151 aa), AAY24_RS12415 (WP_046859952.1, 152 aa), AAY24_RS15240 (WP_046860407.1, 442 aa)
  L-glutamate + acetyl-CoA = N-acetyl-L-glutamate + CoA + H(+)
- ArgJ, Glutamate N-acetyltransferase (ornithine transacetylase) (COG1364; EC 2.3.1.1;EC 2.3.1.35): AAY24_RS09375 (WP_046859462.1, 402 aa)
  L-glutamate + acetyl-CoA = N-acetyl-L-glutamate + CoA + H(+); N(2)-acetyl-L-ornithine + L-glutamate = N-acetyl-L-glutamate + L-ornithine
- ArgB, N-acetylglutamate kinase (COG0548; EC 2.7.2.8): AAY24_RS11780 (WP_046859839.1, 298 aa), AAY24_RS15240 (WP_046860407.1, 442 aa)
  N-acetyl-L-glutamate + ATP = N-acetyl-L-glutamyl 5-phosphate + ADP
- ArgC, N-acetyl-gamma-glutamylphosphate reductase (COG0002; EC 1.2.1.38): AAY24_RS11160 (WP_046859743.1, 342 aa)
  N-acetyl-L-glutamate 5-semialdehyde + phosphate + NADP(+) = N-acetyl-L-glutamyl 5-phosphate + NADPH + H(+)
- ArgD, Acetylornithine aminotransferase (COG4992; EC 2.6.1.11;EC 2.6.1.17): AAY24_RS09495 (WP_046859482.1, 394 aa)
  N(2)-acetyl-L-ornithine + 2-oxoglutarate = N-acetyl-L-glutamate 5-semialdehyde + L-glutamate; N-succinyl-(2S,6S)-2,6-diaminopimelate + 2-oxoglutarate = (S)-2-succinylamino-6-oxoheptanedioate + L-glutamate
- ArgE, Acetylornithine deacetylase (COG0624; EC 3.5.1.16): AAY24_RS06955 (WP_199930515.1, 438 aa), AAY24_RS10040 (WP_046859574.1, 383 aa), AAY24_RS15260 (WP_046860410.1, 381 aa)
  N(2)-acetyl-L-ornithine + H2O = L-ornithine + acetate
- CarA, Carbamoylphosphate synthase small subunit (COG0505; EC 6.3.5.5): AAY24_RS08330 (WP_046859290.1, 387 aa)
  hydrogencarbonate + L-glutamine + 2 ATP + H2O = carbamoyl phosphate + L-glutamate + 2 ADP + phosphate + 2 H(+)
- CarB, Carbamoylphosphate synthase large subunit (COG0458; EC 6.3.5.5): AAY24_RS08325 (WP_046859289.1, 1068 aa)
  hydrogencarbonate + L-glutamine + 2 ATP + H2O = carbamoyl phosphate + L-glutamate + 2 ADP + phosphate + 2 H(+)
- ArgF, Ornithine carbamoyltransferase (COG0078; EC 2.1.3.3): AAY24_RS09500 (WP_082117102.1, 308 aa)
  carbamoyl phosphate + L-ornithine = L-citrulline + phosphate + H(+)
- ArgG, Argininosuccinate synthase (COG0137; EC 6.3.4.5): AAY24_RS15840 (WP_046860507.1, 406 aa)
  L-citrulline + L-aspartate + ATP = 2-(N(omega)-L-arginino)succinate + AMP + diphosphate + H(+)
- ArgH, Argininosuccinate lyase (COG0165; EC 4.3.2.1): AAY24_RS12650 (WP_046859990.1, 461 aa)
  2-(N(omega)-L-arginino)succinate = fumarate + L-arginine
Not found in this genome: ArgD (COG0160)

Pathway or system: Arginine biosynthesis.
